Migut.N00823 targets
Mimulus guttatus, PlantRegMap

Method: promoter motif matches that lie in conserved elements or pass the FunTFBS conservation filter

Targets with a functional binding site (FunTFBS) (5):
Migut.E01022, Migut.F00201, Migut.F01628, Migut.I00004, Migut.N00143

Targets with a motif in a conserved element (48):
Migut.D02010, Migut.F02113, Migut.I00809, Migut.B01319, Migut.O00192, Migut.A00895, Migut.N00186, Migut.D00151, Migut.J00948, Migut.N00196, Migut.H00048, Migut.J00538, Migut.F00698, Migut.N01821, Migut.H02168, Migut.C00423, Migut.H00506, Migut.M01433, Migut.M01910, Migut.F02048, Migut.F02114, Migut.L01175, Migut.D00168, Migut.B00682, Migut.D02224,
Migut.F00167, Migut.C00732, Migut.J00309, Migut.N00666, Migut.B00071, Migut.H00126, Migut.N00626, Migut.J01079, Migut.D01582, Migut.M00856, Migut.M00636, Migut.L01683, Migut.F02030, Migut.C00567, Migut.C00759, Migut.L01174, Migut.C00404, Migut.A00020, Migut.M01193, Migut.D00229, Migut.H00702, Migut.E00810, Migut.F01858
